Cell division > meiotic recombination > meiotic crossover > FANCM-MHF DNA remodeling complex
Glycine max, MapMan bin assignment (MapMan store resource 533)

Identifier: 13.3.5.4
Parent bin: Cell division > meiotic recombination > meiotic crossover
Child terms with annotated genes: Cell division > meiotic recombination > meiotic crossover > FANCM-MHF DNA remodeling complex > DNA translocase component FANCM (1); Cell division > meiotic recombination > meiotic crossover > FANCM-MHF DNA remodeling complex > component MHF1 (2); Cell division > meiotic recombination > meiotic crossover > FANCM-MHF DNA remodeling complex > component MHF2 (2)

Cell division > meiotic recombination > meiotic crossover > FANCM-MHF DNA remodeling complex > DNA translocase component FANCM (1):
LOC100820078

Cell division > meiotic recombination > meiotic crossover > FANCM-MHF DNA remodeling complex > component MHF1 (2):
- LOC100801568 (protein MHF1 homolog)
- LOC100798682 (protein MHF1 homolog)

Cell division > meiotic recombination > meiotic crossover > FANCM-MHF DNA remodeling complex > component MHF2 (2):
LOC100817363, LOC100810847
